SLCO4A1: predicted functional interactions
Reactome functional interaction network. Organism: Homo sapiens.

- SLCO4A1 has a predicted functional interaction (classifier score) with SLCO1C1 (0.94), SLCO2A1 (0.89).